L-valine biosynthesis in Echinicola strongylocentroti

Class: Amino-acid biosynthesis. Proteins placed by automatic annotation (unreviewed entries).

Sub-pathway: L-valine from pyruvate
Step 1 of 4: acetolactate synthase (EC 2.2.1.6). Genes: DN752_15930 (A0A2Z4IK28), ilvB (DN752_15925, A0A2Z4IK40)
  2 pyruvate + H(+) = (2S)-2-acetolactate + CO2 [RHEA:25249]
Step 3 of 4: dihydroxy-acid dehydratase (EC 4.2.1.9). Genes: ilvD (DN752_15920, A0A2Z4IL89)
  (2R)-2,3-dihydroxy-3-methylbutanoate = 3-methyl-2-oxobutanoate + H2O [RHEA:24809]
  (2R,3R)-2,3-dihydroxy-3-methylpentanoate = (S)-3-methyl-2-oxopentanoate + H2O [RHEA:27694]
Step 4 of 4: branched-chain-amino-acid transaminase (EC 2.6.1.42). Genes: DN752_14045 (A0A2Z4IKC3)
  L-leucine + 2-oxoglutarate = 4-methyl-2-oxopentanoate + L-glutamate [RHEA:18321]
  L-isoleucine + 2-oxoglutarate = (S)-3-methyl-2-oxopentanoate + L-glutamate [RHEA:24801]
  L-valine + 2-oxoglutarate = 3-methyl-2-oxobutanoate + L-glutamate [RHEA:24813]
Step 4 of 4: branched-chain-amino-acid transaminase (EC 2.6.1.42). Genes: DN752_16655 (A0A2Z4IMK8)
  L-leucine + 2-oxoglutarate = 4-methyl-2-oxopentanoate + L-glutamate [RHEA:18321]
  L-valine + 2-oxoglutarate = 3-methyl-2-oxobutanoate + L-glutamate [RHEA:24813]
  L-isoleucine + 2-oxoglutarate = (S)-3-methyl-2-oxopentanoate + L-glutamate [RHEA:24801]

Not placed at a step:
Other members. Genes: ilvC (DN752_15935, A0A2Z4IM81)
